Organism: Methanolinea sp., genome GCA_016699325.1 (Euryarchaeota); 8 of 8 orthologous groups of one pathway present.

- NtpA, Archaeal/vacuolar-type H+-ATPase catalytic subunit A/Vma1 (COG1155; EC 7.1.2.2): IPI71_00790 (QQR71104.1, 581 aa), IPI71_00850 (QQR71115.1, 579 aa), IPI71_01775 (QQR71279.1, 587 aa)
- NtpB, Archaeal/vacuolar-type H+-ATPase subunit B/Vma2 (COG1156; EC 7.1.2.2): IPI71_00795 (QQR71105.1, 434 aa), IPI71_00855 (QQR71116.1, 466 aa), IPI71_01780 (QQR71280.1, 463 aa)
- NtpI, Archaeal/vacuolar-type H+-ATPase subunit I/STV1 (COG1269; EC 7.1.2.2): IPI71_00805 (QQR71107.1, 588 aa), IPI71_00825 (QQR71110.1, 650 aa), IPI71_01750 (QQR71274.1, 659 aa)
- NtpE, Archaeal/vacuolar-type H+-ATPase subunit E/Vma4 (COG1390; EC 7.1.2.2): IPI71_00780 (QQR71102.1, 203 aa), IPI71_00835 (QQR71112.1, 194 aa), IPI71_01760 (QQR71276.1, 192 aa)
- NtpD, Archaeal/vacuolar-type H+-ATPase subunit D/Vma8 (COG1394; EC 7.1.2.2): IPI71_00800 (QQR71106.1, 203 aa), IPI71_00860 (QQR71117.1, 215 aa), IPI71_01785 (QQR71281.1, 208 aa)
- NtpF, Archaeal/vacuolar-type H+-ATPase subunit F/Vma7 (COG1436; EC 7.1.2.2): IPI71_00845 (QQR71114.1, 106 aa), IPI71_01770 (QQR71278.1, 100 aa)
- NtpC, Archaeal/vacuolar-type H+-ATPase subunit C/Vma6 (COG1527; EC 7.1.2.2): IPI71_00840 (QQR71113.1, 350 aa), IPI71_01765 (QQR71277.1, 352 aa)
- NtpH, Archaeal/vacuolar-type H+-ATPase subunit H (COG2811; EC 7.1.2.2): IPI71_01745 (QQR71273.1, 109 aa)

Pathway or system: A/V-type ATP synthase.
